Protein lipoylation via endogenous pathway in Fervidicola ferrireducens

Class: Protein modification. Proteins placed by automatic annotation (unreviewed entries).

Sub-pathway: protein N(6)-(lipoyl)lysine from octanoyl-[acyl-carrier-protein]
Step 1 of 2: lipoyl(octanoyl) transferase (EC 2.3.1.181). Genes: lipB (AN618_10890, A0A140LAG2)
  octanoyl-[ACP] + L-lysyl-[protein] = N(6)-octanoyl-L-lysyl-[protein] + holo-[ACP] + H(+) [RHEA:17665]
Step 2 of 2: lipoyl synthase (EC 2.8.1.8). Genes: lipA (AN618_10900, A0A140LAG3)
  [[Fe-S] cluster scaffold protein carrying a second [4Fe-4S](2+) cluster] + N(6)-octanoyl-L-lysyl-[protein] + 2 oxidized [2Fe-2S]-[ferredoxin] + 2 S-adenosyl-L-methionine + 4 H(+) = [[Fe-S] cluster scaffold protein] + N(6)-[(R)-dihydrolipoyl]-L-lysyl-[protein] + 4 Fe(3+) + 2 hydrogen sulfide + 2 5'-deoxyadenosine + 2 L-methionine + 2 reduced [2Fe-2S]-[ferredoxin] [RHEA:16585]
